L-serine biosynthesis in Metarhizium brunneum

Class: Amino-acid biosynthesis. Proteins placed by automatic annotation (unreviewed entries).

Sub-pathway: L-serine from 3-phospho-D-glycerate
Step 1 of 3: phosphoglycerate dehydrogenase (EC 1.1.1.95). Genes: PGDH2 (G6M90_00g037760, A0A7D5UUC8)
  (2R)-3-phosphoglycerate + NAD(+) = 3-phosphooxypyruvate + NADH + H(+) [RHEA:12641]
Step 2 of 3: phosphoserine transaminase (EC 2.6.1.52). Genes: G6M90_00g005910 (A0A7D5URR6)
  O-phospho-L-serine + 2-oxoglutarate = 3-phosphooxypyruvate + L-glutamate [RHEA:14329]
  4-(phosphooxy)-L-threonine + 2-oxoglutarate = (R)-3-hydroxy-2-oxo-4-phosphooxybutanoate + L-glutamate [RHEA:16573]

Not placed at a step:
Other members. Genes: SER2 (G6M90_00g061360, A0A7D5Z2F5)
